Organism: Pseudomonas spelaei. Proteins placed by automatic annotation (unreviewed entries).

Sub-pathway: L-homoserine from L-aspartate
Step 1 of 3: aspartate kinase (EC 2.7.2.4). Genes: GNF76_27435 (A0A6I3WPD4)
  L-aspartate + ATP = 4-phospho-L-aspartate + ADP [RHEA:23776]
Step 2 of 3: aspartate-semialdehyde dehydrogenase (EC 1.2.1.11). Genes: asd (GNF76_25875, A0A6I3WKC3)
  L-aspartate 4-semialdehyde + phosphate + NADP(+) = 4-phospho-L-aspartate + NADPH + H(+) [RHEA:24284]
Step 3 of 3: homoserine dehydrogenase (EC 1.1.1.3). Genes: GNF76_02860 (A0A6I3W195)
  L-homoserine + NAD(+) = L-aspartate 4-semialdehyde + NADH + H(+) [RHEA:15757]

Sub-pathway: O-succinyl-L-homoserine from L-homoserine
Step 1 of 1: homoserine O-succinyltransferase (EC 2.3.1.46). Genes: metXS (GNF76_13900, A0A6I3WE54)
  L-homoserine + succinyl-CoA = O-succinyl-L-homoserine + CoA [RHEA:22008]

Sub-pathway: L-homocysteine from O-succinyl-L-homoserine
Step 1 of 1. Genes: metZ (GNF76_25825, A0A6I3WKB5)
  O-succinyl-L-homoserine + hydrogen sulfide = L-homocysteine + succinate [RHEA:27826]

Sub-pathway: L-methionine from L-homocysteine (MetE route)
Step 1 of 1: 5-methyltetrahydropteroyltriglutamate--homocysteine S-methyltransferase (EC 2.1.1.14). Genes: metE (GNF76_15030, A0A6I3WGL0)
  5-methyltetrahydropteroyltri-L-glutamate + L-homocysteine = tetrahydropteroyltri-L-glutamate + L-methionine [RHEA:21196]

Sub-pathway: L-methionine from L-homocysteine (MetH route)
Step 1 of 1: methionine synthase (EC 2.1.1.13). Genes: metH (GNF76_14665, A0A6I3W5S9)
  (6S)-5-methyl-5,6,7,8-tetrahydrofolate + L-homocysteine = (6S)-5,6,7,8-tetrahydrofolate + L-methionine [RHEA:11172]

Pathway: L-methionine biosynthesis via de novo pathway (amino-acid biosynthesis) in Pseudomonas spelaei.
